Organism: Eucalyptus grandis
Source: MapMan bin assignment (MapMan 3, Phytozome 201)

Genes assigned to this bin (1):
- 4-coumaryl aldehyde

MapMan bin: secondary metabolism > phenylpropanoids > lignin biosynthesis
Identifier: 16.2.1.1003
Parent bin: secondary metabolism > phenylpropanoids > lignin biosynthesis
